Peptidoglycan recycling in Cohaesibacter marisflavi

Class: Cell wall biogenesis. Proteins placed by automatic annotation (unreviewed entries).

Member: anhydro-N-acetylmuramic acid kinase (EC 2.7.1.170). Genes: anmK (SAMN04488056_104181, A0A1I5FSD4)
  1,6-anhydro-N-acetyl-beta-muramate + ATP + H2O = N-acetyl-D-muramate 6-phosphate + ADP + H(+) [RHEA:24952]
